Molybdopterin biosynthesis in Ictalurus furcatus

Class: Cofactor biosynthesis. Proteins placed by automatic annotation (unreviewed entries).

Member: molybdopterin-synthase adenylyltransferase (EC 2.7.7.80); molybdopterin synthase sulfurtransferase (EC 2.8.1.11). Genes: MOCS3 (E3TC31)
  [molybdopterin-synthase sulfur-carrier protein]-C-terminal Gly-Gly + ATP + H(+) = [molybdopterin-synthase sulfur-carrier protein]-C-terminal Gly-Gly-AMP + diphosphate [RHEA:43616]
  [molybdopterin-synthase sulfur-carrier protein]-C-terminal Gly-Gly-AMP + S-sulfanyl-L-cysteinyl-[cysteine desulfurase] + AH2 = [molybdopterin-synthase sulfur-carrier protein]-C-terminal-Gly-aminoethanethioate + L-cysteinyl-[cysteine desulfurase] + A + AMP + 2 H(+) [RHEA:48612]
